# Phenylalanine, tyrosine and tryptophan biosynthesis - Gimesia aquarii
KEGG pathway gaw00400
Organism: Gimesia aquarii (Prokaryotes > Bacteria > Planctomycetota > Gimesia)
Projected from a reference pathway through KEGG orthologs, so not all of it need apply to this organism.
Only part of this genome's gene assignments is listed here.
Class: Metabolism > Amino acid metabolism

Shikimate pathway, phosphoenolpyruvate + erythrose-4P => chorismate (module M00022, complete in this genome):
Step 1: Phosphoenolpyruvate + D-Erythrose 4-phosphate => 2-Dehydro-3-deoxy-D-arabino-heptonate 7-phosphate. Phosphoenolpyruvate + D-Erythrose 4-phosphate + H2O <=> 2-Dehydro-3-deoxy-D-arabino-heptonate 7-phosphate + Orthophosphate (R01826, EC 2.5.1.54). Catalysed by 3-deoxy-7-phosphoheptulonate synthase: aroF_2 (V144x_57320); 3-deoxy-7-phosphoheptulonate synthase: aroF_1 (V144x_21920).
Step 2: 2-Dehydro-3-deoxy-D-arabino-heptonate 7-phosphate => 3-Dehydroquinate. 2-Dehydro-3-deoxy-D-arabino-heptonate 7-phosphate <=> 3-Dehydroquinate + Orthophosphate (R03083, EC 4.2.3.4). Catalysed by 3-dehydroquinate synthase: aroB (V144x_10650).
Step 3: 3-Dehydroquinate <=> 3-Dehydroshikimate. 3-Dehydroquinate <=> 3-Dehydroshikimate + H2O (R03084, EC 4.2.1.10). Catalysed by 3-dehydroquinate dehydratase / shikimate dehydrogenase: aroE_3 (V144x_55270).
Step 4: 3-Dehydroshikimate <=> Shikimate. Shikimate + NADP+ <=> 3-Dehydroshikimate + NADPH + H+ (R02413, EC 1.1.1.25). Catalysed by shikimate dehydrogenase: aroE_2 (V144x_47450); 3-dehydroquinate dehydratase / shikimate dehydrogenase: aroE_3.
Step 5: Shikimate => Shikimate 3-phosphate. ATP + Shikimate <=> ADP + Shikimate 3-phosphate (R02412, EC 2.7.1.71). Catalysed by shikimate kinase: aroK_1 (V144x_47440), aroK_2 (V144x_57330).
Step 6: Shikimate 3-phosphate <=> 5-O-(1-Carboxyvinyl)-3-phosphoshikimate. Phosphoenolpyruvate + Shikimate 3-phosphate <=> Orthophosphate + 5-O-(1-Carboxyvinyl)-3-phosphoshikimate (R03460, EC 2.5.1.19). Catalysed by 3-phosphoshikimate 1-carboxyvinyltransferase: aroA (V144x_18350).
Step 7: 5-O-(1-Carboxyvinyl)-3-phosphoshikimate => Chorismate. 5-O-(1-Carboxyvinyl)-3-phosphoshikimate <=> Chorismate + Orthophosphate (R01714, EC 4.2.3.5). Catalysed by chorismate synthase: aroC (V144x_12180).

Tryptophan biosynthesis, chorismate => tryptophan (module M00023, complete in this genome):
Step 1: Chorismate => Anthranilate. Chorismate + Ammonia <=> Anthranilate + Pyruvate + H2O (R00985, EC 4.1.3.27). Catalysed by anthranilate synthase component I: trpE (V144x_15300); anthranilate synthase component II: trpG (V144x_03300), pabA (V144x_35880). Alternatively: Chorismate + L-Glutamine <=> Anthranilate + Pyruvate + L-Glutamate (R00986, EC 4.1.3.27). Catalysed by anthranilate synthase component I: trpE; anthranilate synthase component II: trpG, pabA.
Step 2: Anthranilate <=> N-(5-Phospho-D-ribosyl)anthranilate. Reaction R01073.
Step 3: N-(5-Phospho-D-ribosyl)anthranilate <=> 1-(2-Carboxyphenylamino)-1-deoxy-D-ribulose 5-phosphate (R03509, EC 5.3.1.24). Catalysed by phosphoribosylanthranilate isomerase: trpF (V144x_25520).
Step 4: 1-(2-Carboxyphenylamino)-1-deoxy-D-ribulose 5-phosphate <=> Indoleglycerol phosphate. 1-(2-Carboxyphenylamino)-1-deoxy-D-ribulose 5-phosphate <=> Indoleglycerol phosphate + CO2 + H2O (R03508, EC 4.1.1.48). Catalysed by indole-3-glycerol phosphate synthase: trpC (V144x_00850).
Step 5: Indoleglycerol phosphate <=> L-Tryptophan. L-Serine + Indoleglycerol phosphate <=> L-Tryptophan + D-Glyceraldehyde 3-phosphate + H2O (R02722, EC 4.2.1.20). Catalysed by tryptophan synthase alpha chain: trpA (V144x_51350).

Phenylalanine biosynthesis, chorismate => phenylpyruvate => phenylalanine (module M00024, partly present):
Step 1: Chorismate <=> Prephenate (R01715, EC 5.4.99.5). Catalysed by chorismate mutase: aroH (V144x_46230); chorismate mutase / prephenate dehydratase: pheA (V144x_38390).
Step 2: Prephenate => Phenylpyruvate. Prephenate <=> Phenylpyruvate + H2O + CO2 (R01373, EC 4.2.1.51). Catalysed by chorismate mutase / prephenate dehydratase: pheA.
Step 3: Phenylpyruvate <=> L-Phenylalanine. L-Phenylalanine + 2-Oxoglutarate <=> Phenylpyruvate + L-Glutamate (R00694, EC 2.6.1.9). Catalysed by histidinol-phosphate aminotransferase: hisC (V144x_51180).

Further reactions:
* 3-(4-Hydroxyphenyl)pyruvate <=> L-Tyrosine. L-Tyrosine + 2-Oxoglutarate <=> 3-(4-Hydroxyphenyl)pyruvate + L-Glutamate (R00734, EC 2.6.1.9). Catalysed by histidinol-phosphate aminotransferase: hisC.
* L-Arogenate => L-Phenylalanine. L-Arogenate <=> L-Phenylalanine + H2O + CO2 (R00691, EC 4.2.1.51). Catalysed by chorismate mutase / prephenate dehydratase: pheA.
* Indoleglycerol phosphate <=> Indole. Indoleglycerol phosphate <=> Indole + D-Glyceraldehyde 3-phosphate (R02340, EC 4.2.1.20). Catalysed by tryptophan synthase alpha chain: trpA.
* Indole => L-Tryptophan. L-Serine + Indole <=> L-Tryptophan + H2O (R00674, EC 4.2.1.20). Catalysed by tryptophan synthase alpha chain: trpA.

Modules complete in this genome:
* Shikimate pathway, phosphoenolpyruvate + erythrose-4P => chorismate (M00022)
* Tryptophan biosynthesis, chorismate => tryptophan (M00023)
